Glycerolipid metabolism in Leucopsar rothschildi

Class: Lipid metabolism. Proteins placed by automatic annotation (unreviewed entries).

Member: diacylglycerol kinase (ATP) (EC 2.7.1.107). Genes: Dgkh (LEUROT_R01589, A0A7K8DVI3)
  a 1,2-diacyl-sn-glycerol + ATP = a 1,2-diacyl-sn-glycero-3-phosphate + ADP + H(+) [RHEA:10272]
  1,2-di-(9Z-octadecenoyl)-sn-glycerol + ATP = 1,2-di-(9Z-octadecenoyl)-sn-glycero-3-phosphate + ADP + H(+) [RHEA:40327]
Member: diacylglycerol kinase (ATP) (EC 2.7.1.107); acylglycerol kinase (EC 2.7.1.94); ceramide kinase (EC 2.7.1.138). Genes: Agk (LEUROT_R08602, A0A7K8EAZ3)
  a 1,2-diacyl-sn-glycerol + ATP = a 1,2-diacyl-sn-glycero-3-phosphate + ADP + H(+) [RHEA:10272]
  1,2-di-(9Z-octadecenoyl)-sn-glycerol + ATP = 1,2-di-(9Z-octadecenoyl)-sn-glycero-3-phosphate + ADP + H(+) [RHEA:40327]
  a monoacylglycerol + ATP = a monoacyl-sn-glycero-3-phosphate + ADP + H(+) [RHEA:19293]
  1-hexadecanoyl-sn-glycerol + ATP = 1-hexadecanoyl-sn-glycero-3-phosphate + ADP + H(+) [RHEA:43308]
  N-(hexanoyl)sphing-4-enine + ATP = N-hexanoylsphing-4-enine 1-phosphate + ADP + H(+) [RHEA:43312]
  2-(5Z,8Z,11Z,14Z-eicosatetraenoyl)-glycerol + ATP = 2-(5Z,8Z,11Z,14Z-eicosatetraenoyl)-sn-glycero-3-phosphate + ADP + H(+) [RHEA:43316]
  1-(9Z-octadecenoyl)-sn-glycerol + ATP = 1-(9Z-octadecenoyl)-sn-glycero-3-phosphate + ADP + H(+) [RHEA:41079]
  a 1-acyl-sn-glycerol + ATP = a 1-acyl-sn-glycero-3-phosphate + ADP + H(+) [RHEA:33747]
  1-(5Z,8Z,11Z,14Z-eicosatetraenoyl)-sn-glycerol + ATP = 1-(5Z,8Z,11Z,14Z-eicosatetraenoyl)-sn-glycero-3-phosphate + ADP + H(+) [RHEA:43328]
  an N-acylsphing-4-enine + ATP = an N-acylsphing-4-enine 1-phosphate + ADP + H(+) [RHEA:17929]
  a 2-acylglycerol + ATP = a 2-acyl-sn-glycerol 3-phosphate + ADP + H(+) [RHEA:39847]
Member: diacylglycerol kinase (ATP) (EC 2.7.1.107); alkylglycerol kinase (EC 2.7.1.93). Genes: Dgkz (LEUROT_R03977, A0A7K8E3H2)
  a 1,2-diacyl-sn-glycerol + ATP = a 1,2-diacyl-sn-glycero-3-phosphate + ADP + H(+) [RHEA:10272]
  1,2-di-(9Z-octadecenoyl)-sn-glycerol + ATP = 1,2-di-(9Z-octadecenoyl)-sn-glycero-3-phosphate + ADP + H(+) [RHEA:40327]
  1-octadecanoyl-2-(5Z,8Z,11Z,14Z-eicosatetraenoyl)-sn-glycerol + ATP = 1-octadecanoyl-2-(5Z,8Z,11Z,14Z-eicosatetraenoyl)-sn-glycero-3-phosphate + ADP + H(+) [RHEA:40323]
  1,2-didecanoyl-sn-glycerol + ATP = 1,2-didecanoyl-sn-glycero-3-phosphate + ADP + H(+) [RHEA:43428]
  1-O-hexadecyl-sn-glycerol + ATP = 1-O-hexadecyl-sn-glycero-3-phosphate + ADP + H(+) [RHEA:41672]
  1-O-hexadecyl-2-acetyl-sn-glycerol + ATP = 1-O-hexadecyl-2-acetyl-sn-glycero-3-phosphate + ADP + H(+) [RHEA:41676]
  1-O-alkyl-2-acyl-sn-glycerol + ATP = 1-O-alkyl-2-acyl-sn-glycero-3-phosphate + ADP + H(+) [RHEA:44072]
  a 1-O-alkyl-sn-glycerol + ATP = a 1-O-alkyl-sn-glycero-3-phosphate + ADP + H(+) [RHEA:16937]
  1-O-hexadecyl-2-(9Z-octadecenoyl)-sn-glycerol + ATP = 1-O-hexadecyl-2-(9Z-octadecenoyl)-sn-glycero-3-phosphate + ADP + H(+) [RHEA:40407]
  1-O-hexadecyl-2-(5Z,8Z,11Z,14Z-eicosatetraenoyl)-sn-glycerol + ATP = 1-O-hexadecyl-2-(5Z,8Z,11Z,14Z-eicosatetraenoyl)-sn-glycero-3-phosphate + ADP + H(+) [RHEA:40403]
  1-hexadecanoyl-2-(9Z-octadecenoyl)-sn-glycerol + ATP = 1-hexadecanoyl-2-(9Z-octadecenoyl)-sn-glycero-3-phosphate + ADP + H(+) [RHEA:43416]
  1-eicosanoyl-2-(5Z,8Z,11Z,14Z)-eicosatetraenoyl-sn-glycerol + ATP = 1-eicosanoyl-2-(5Z,8Z,11Z,14Z)-eicosatetraenoyl-sn-glycero-3-phosphate + ADP + H(+) [RHEA:40331]
  1-hexadecanoyl-2-(5Z,8Z,11Z,14Z-eicosatetraenoyl)-sn-glycerol + ATP = 1-hexadecanoyl-2-(5Z,8Z,11Z,14Z-eicosatetraenoyl)-sn-glycero-3-phosphate + ADP + H(+) [RHEA:40335]
  1,2-di-(5Z,8Z,11Z,14Z)-eicosatetraenoyl-sn-glycerol + ATP = 1,2-di-(5Z,8Z,11Z,14Z)-eicosatetraenoyl-sn-glycero-3-phosphate + ADP + H(+) [RHEA:40351]
  1-(9Z-octadecenoyl)-2-hexadecanoyl-sn-glycerol + ATP = 1-(9Z)-octadecenoyl-2-hexadecanoyl-sn-glycero-3-phosphate + ADP + H(+) [RHEA:43420]
  1,2-ditetradecanoyl-sn-glycerol + ATP = 1,2-ditetradecanoyl-sn-glycero-3-phosphate + ADP + H(+) [RHEA:43444]
  1-octadecanoyl-2-(4Z,7Z,10Z,13Z,16Z,19Z-docosahexaenoyl)-sn-glycerol + ATP = 1-octadecanoyl-2-(4Z,7Z,10Z,13Z,16Z,19Z-docosahexaenoyl)-sn-glycero-3-phosphate + ADP + H(+) [RHEA:40359]
  1-octadecanoyl-2-(9Z-octadecenoyl)-sn-glycerol + ATP = 1-octadecanoyl-2-(9Z-octadecenoyl)-sn-glycero-3-phosphate + ADP + H(+) [RHEA:43424]
Member: diacylglycerol kinase (ATP) (EC 2.7.1.107). Genes: Dgke (LEUROT_R10144, A0A7K8EGY0)
  a 1,2-diacyl-sn-glycerol + ATP = a 1,2-diacyl-sn-glycero-3-phosphate + ADP + H(+) [RHEA:10272]
  1,2-di-(9Z-octadecenoyl)-sn-glycerol + ATP = 1,2-di-(9Z-octadecenoyl)-sn-glycero-3-phosphate + ADP + H(+) [RHEA:40327]
  1-octadecanoyl-2-(9Z,12Z)-octadecadienoyl-sn-glycerol + ATP = 1-octadecanoyl-2-(9Z,12Z-octadecadienoyl)-sn-glycero-3-phosphate + ADP + H(+) [RHEA:40339]
  1,2-di-(5Z,8Z,11Z,14Z)-eicosatetraenoyl-sn-glycerol + ATP = 1,2-di-(5Z,8Z,11Z,14Z)-eicosatetraenoyl-sn-glycero-3-phosphate + ADP + H(+) [RHEA:40351]
  1-eicosanoyl-2-(5Z,8Z,11Z,14Z)-eicosatetraenoyl-sn-glycerol + ATP = 1-eicosanoyl-2-(5Z,8Z,11Z,14Z)-eicosatetraenoyl-sn-glycero-3-phosphate + ADP + H(+) [RHEA:40331]
  1-hexadecanoyl-2-(5Z,8Z,11Z,14Z-eicosatetraenoyl)-sn-glycerol + ATP = 1-hexadecanoyl-2-(5Z,8Z,11Z,14Z-eicosatetraenoyl)-sn-glycero-3-phosphate + ADP + H(+) [RHEA:40335]
  1,2-di-(9Z,12Z-octadecadienoyl)-sn-glycerol + ATP = 1,2-di-(9Z,12Z-octadecadienoyl)-sn-glycero-3-phosphate + ADP + H(+) [RHEA:40355]
Member: diacylglycerol kinase (ATP) (EC 2.7.1.107). Genes: Dgkd_0 (LEUROT_R13535, A0A7K8E7G8), Dgkd_1 (LEUROT_R10251, A0A7K8EAT5)
  1,2-di-(9Z-octadecenoyl)-sn-glycerol + ATP = 1,2-di-(9Z-octadecenoyl)-sn-glycero-3-phosphate + ADP + H(+) [RHEA:40327]
  a 1,2-diacyl-sn-glycerol + ATP = a 1,2-diacyl-sn-glycero-3-phosphate + ADP + H(+) [RHEA:10272]
Member: diacylglycerol kinase (ATP) (EC 2.7.1.107). Genes: Dgki (LEUROT_R14420, A0A7K8EEX6)
  1,2-di-(9Z-octadecenoyl)-sn-glycerol + ATP = 1,2-di-(9Z-octadecenoyl)-sn-glycero-3-phosphate + ADP + H(+) [RHEA:40327]
  a 1,2-diacyl-sn-glycerol + ATP = a 1,2-diacyl-sn-glycero-3-phosphate + ADP + H(+) [RHEA:10272]
  1-octadecanoyl-2-(5Z,8Z,11Z,14Z-eicosatetraenoyl)-sn-glycerol + ATP = 1-octadecanoyl-2-(5Z,8Z,11Z,14Z-eicosatetraenoyl)-sn-glycero-3-phosphate + ADP + H(+) [RHEA:40323]
Member: diacylglycerol kinase (ATP) (EC 2.7.1.107); alkylglycerol kinase (EC 2.7.1.93). Genes: Dgkq (LEUROT_R11401, A0A7K8EQZ0)
  1,2-di-(9Z-octadecenoyl)-sn-glycerol + ATP = 1,2-di-(9Z-octadecenoyl)-sn-glycero-3-phosphate + ADP + H(+) [RHEA:40327]
  a 1,2-diacyl-sn-glycerol + ATP = a 1,2-diacyl-sn-glycero-3-phosphate + ADP + H(+) [RHEA:10272]
  1-octadecanoyl-2-(5Z,8Z,11Z,14Z-eicosatetraenoyl)-sn-glycerol + ATP = 1-octadecanoyl-2-(5Z,8Z,11Z,14Z-eicosatetraenoyl)-sn-glycero-3-phosphate + ADP + H(+) [RHEA:40323]
  1-O-hexadecyl-2-acetyl-sn-glycerol + ATP = 1-O-hexadecyl-2-acetyl-sn-glycero-3-phosphate + ADP + H(+) [RHEA:41676]
  1-O-alkyl-2-acyl-sn-glycerol + ATP = 1-O-alkyl-2-acyl-sn-glycero-3-phosphate + ADP + H(+) [RHEA:44072]
  1-O-hexadecyl-sn-glycerol + ATP = 1-O-hexadecyl-sn-glycero-3-phosphate + ADP + H(+) [RHEA:41672]
  a 1-O-alkyl-sn-glycerol + ATP = a 1-O-alkyl-sn-glycero-3-phosphate + ADP + H(+) [RHEA:16937]
Member: diacylglycerol kinase (ATP) (EC 2.7.1.107). Genes: Dgkb_0 (LEUROT_R00490, A0A7K8E0L6)
  1,2-di-(9Z-octadecenoyl)-sn-glycerol + ATP = 1,2-di-(9Z-octadecenoyl)-sn-glycero-3-phosphate + ADP + H(+) [RHEA:40327]
  a 1,2-diacyl-sn-glycerol + ATP = a 1,2-diacyl-sn-glycero-3-phosphate + ADP + H(+) [RHEA:10272]
  1-octadecanoyl-2-(5Z,8Z,11Z,14Z-eicosatetraenoyl)-sn-glycerol + ATP = 1-octadecanoyl-2-(5Z,8Z,11Z,14Z-eicosatetraenoyl)-sn-glycero-3-phosphate + ADP + H(+) [RHEA:40323]
  1,2-didecanoyl-sn-glycerol + ATP = 1,2-didecanoyl-sn-glycero-3-phosphate + ADP + H(+) [RHEA:43428]
